Amino acids and related molecules in Thiorhodococcus drewsii AZ1
Subsystem of EMBL GEMs Thiorhodococcus drewsii AZ1, a genome-scale metabolic model of Thiorhodococcus drewsii AZ1. It holds 6 reactions and 3 genes.
The model file names no subsystems; reactions are grouped by the subsystem or pathway that their identifiers have in BiGG, VMH, KEGG or MetaCyc, so a group may be only a fragment of its pathway.

1. Gamma glutamyltransferase, EC 3.4.19, 3.4.19.13
   Reduced glutathione + H2O <=> Cys-Gly + L-Glutamate  (extracellular space)
   Genes: WP_007040629.1

2. Histidinol phosphate transaminase, EC 2.6.1.9
   L-Glutamate + 3-(Imidazol-4-yl)-2-oxopropyl phosphate => 2-Oxoglutarate + H+ + L-Histidinol phosphate  (cytosol)
   Genes: WP_007038764.1

3. 5 deoxyribos 5 ylhomocysteinase, EC 4.4.1.21
   H2O + S-Ribosyl-L-homocysteine => L-Homocysteine + D-Ribose  (cytosol)

4. O succinylhomoserine lyase  methanethiol, EC 4.2.99.9
   O-Succinyl-L-homoserine + Methanethiol => H+ + L-Methionine + Succinate  (cytosol)

5. L methionine S oxide reductase  H2O2
   Hydrogen peroxide + L-Methionine => H2O + L Methionine S oxide  (cytosol)
   Genes: WP_007040028.1

6. L methionine S oxide reductase  trdrd, EC 1.8.4.13, 1.8.4.14
   Reduced thioredoxin + L Methionine S oxide => H2O + L-Methionine + Oxidized thioredoxin  (cytosol)
   Genes: WP_007040028.1